Penicillin and cephalosporin biosynthesis in cyanobacterium UCYN-A
Subsystem of Path2Models BMID000000141476, a genome-scale metabolic model of cyanobacterium UCYN-A. It holds 1 reaction and 1 gene.
The model assigns no subsystems; reactions are grouped by the KEGG pathway of their KEGG reaction, so a group may be only a fragment of its pathway. Arrows are two-way because the pipeline did not curate directions.

1. Penicillin hydrolase (MNXR60099_i), EC 3.5.2.6
   H2O + penicillin <-> penicilloic acid  (intracellular)
   Genes: UCYN_12350